Butanoate metabolism in Desulfocicer vacuolatum DSM 3385

Class: Lipid metabolism. Proteins placed by automatic annotation (unreviewed entries).

Member. Genes: SAMN02746065_1108 (A0A1W2BZ82)
  butanoate + acetyl-CoA = butanoyl-CoA + acetate [RHEA:30071]
